Regulon: LOC106306406 targets (part 2 of 2)
Species: Brassica oleracea
Database: PlantRegMap
Product: DELLA protein RGA1
Method: promoter motif matches that lie in conserved elements or pass the FunTFBS conservation filter

Targets with a motif in a conserved element, continued:
LOC106308967, LOC106324868, LOC106318445, LOC106318035, LOC106315096, LOC106318061, LOC106342582, LOC106307675, LOC106308309, LOC106300932, LOC106334939, TRNAR-ACG, LOC106293847, LOC106343590, LOC106309302, LOC106335233, LOC106297056, LOC106312408, LOC106319453, LOC106304362, LOC106331395, LOC106301250, LOC106305469, LOC106304280, LOC106323562,
LOC106319249, LOC106312755, LOC106339263, LOC106314960, LOC106333452, LOC106297702, LOC106300665, LOC106306897, LOC106311847, LOC106325867, LOC106299474, LOC106326915, LOC106316750, LOC106304807, LOC106310270, LOC106301627, LOC106332713, LOC106315522, LOC106328570, LOC106302392, LOC106328309, LOC106297902, LOC106343924, LOC106299260, LOC106306694,
LOC106336169, LOC106317905, LOC106342431, LOC106329200, LOC106322659, LOC106322793, LOC106320911, LOC106311643, LOC106335072, LOC106310668, LOC106332515, LOC106332192, LOC106296811, LOC106319115, LOC106331424, LOC106307507, LOC106308132, LOC106330795, LOC106296587, LOC106294806, LOC106314163, LOC106333971, LOC106311526, LOC106305486, LOC106343055,
LOC106327122, LOC106305514, LOC106313806, LOC106343508, LOC106303975, LOC106299607, atp4, LOC106334759, LOC106296707, LOC106296668, LOC106313838, LOC106328365, LOC106325792, LOC106337767, LOC106342617, LOC106316988, LOC106332958, LOC106294501, LOC106309031, LOC106304426, LOC106299151, LOC106301177, LOC106329196, LOC106300414, LOC106322831,
LOC106326907, LOC106299590, LOC106308015, LOC106294640, LOC106312927, LOC106315577, LOC106339302, LOC106322738, LOC106317827, LOC106323724, LOC106323014, LOC106295983, LOC106316566, LOC106343075, LOC106326231, LOC106331932, LOC106297903, LOC106292905, LOC106294739, LOC106331808, LOC106300800, LOC106295604, LOC106294463, LOC106307362, LOC106304621,
LOC106333834, LOC106320814, LOC106327622, LOC106308418, LOC106318925, LOC106293984, LOC106334990, LOC106325777, LOC106336909, LOC106307465, LOC106328627, LOC106318048, LOC106321208, LOC106294572, LOC106295257, LOC106325571, LOC106339722, LOC106312317, LOC106312238, LOC106317837, LOC106294746, LOC106315587, LOC106340455, LOC106320972, LOC106301517,
LOC106300471, LOC106327901, LOC106301184, LOC106325025, LOC106339361, LOC106311981, LOC106300180, LOC106335941, LOC106334779, LOC106304407, LOC106332610, LOC106317786, LOC106327082, LOC106336745, LOC106313305, LOC106336880, LOC106319900, LOC106335177, LOC106327356, LOC106322910, LOC106295970, LOC106300492, LOC106335895, LOC106305442, LOC106318820,
LOC106336409, LOC106332800, LOC106326837, LOC106306454, LOC106330109, LOC106344127, LOC106301666, LOC106318478, LOC106308043, LOC106314061, LOC106302182, LOC106339461, LOC106319319, LOC106336256, LOC106309295, LOC106321425, LOC106311982, LOC106315146, LOC106340760, LOC106332791, LOC106294281, LOC106322469, LOC106332876, LOC106332374, LOC106324639,
LOC106340345, LOC106316415, LOC106310178, LOC106308364, LOC106292648, LOC106326433, LOC106317178, LOC106336433, LOC106322948, LOC106307724, LOC106319787, LOC106328193, LOC106334447, LOC106342043, LOC106300639, LOC106303489, LOC106319502, LOC106343138, LOC106312131, LOC106304454, LOC106306422, LOC106296152, LOC106331379, LOC106307013, LOC106298569,
LOC106306577, LOC106322919, LOC106335751, orf106a, LOC106334499, LOC106335866, LOC106327886, LOC106336379, LOC106293575, LOC106294404, LOC106311622, LOC106312055, LOC106294676, LOC106312602, LOC106310927, LOC106307190, LOC106318314, LOC106344881, LOC106328944, LOC106309737, LOC106319031, LOC106334510, LOC106305731, LOC106335436, LOC106343373,
LOC106318717, LOC106299384, LOC106331710, LOC106301175, LOC106332150, LOC106295913, LOC106313165, LOC106303726, LOC106300136, LOC106310243, LOC106295040, LOC106292456, LOC106341042, LOC106310780, LOC106344179, LOC106306044, LOC106303272, LOC106332688, LOC106293937, LOC106328722, LOC106306377, LOC106319601, LOC106319515, LOC106322406, LOC106309416,
LOC106300253, LOC106300491, LOC106323456, LOC106332532, LOC106328432, LOC106311410, LOC106335392, LOC106311969, LOC106332364, LOC106333117, LOC106311692, LOC106307174, orf109, LOC106326131, LOC106309832, LOC106296497, LOC106300367, LOC106325449, LOC106298254, LOC106306689, LOC106314603, LOC106336984, LOC106296634, LOC106294851, LOC106341956,
LOC106336137, LOC106342306, LOC106293213, LOC106342734, LOC106300145, LOC106307347, LOC106303918, LOC106339641, TRNAS-GCU, LOC106318267, LOC106299693, LOC106296538, LOC106306292, LOC106328100, LOC106332412, LOC106328721, LOC106318200, LOC106307467, LOC106309354, LOC106304159, LOC106309583, LOC106304516, LOC106312624, LOC106304268, LOC106297297,
LOC106296238, LOC106299472, LOC106296892, LOC106295945, LOC106307669, LOC106327371, LOC106300628, LOC106335440, LOC106311766, LOC106304128, LOC106302713, LOC106306470, LOC106330176, LOC106331333, LOC106312037, LOC106309650, LOC106334844, LOC106342847, LOC106311416, LOC106327448, LOC106336452, LOC106317845, LOC106329313, LOC106328828, LOC106316693,
LOC106296914, LOC106309330, LOC106339490, LOC106336580, LOC106296675, LOC106337076, LOC106328009, LOC106320234, LOC106329549, LOC106332481, LOC106336349, LOC106294619, LOC106296184, LOC106318626, LOC106335555, LOC106342470, LOC106319105, LOC106310251, LOC106309715, LOC106312372, LOC106331908, LOC106319002, LOC106292632, LOC106325238, LOC106296554,
LOC106300448, LOC106318025, LOC106327300, LOC106320711, LOC106334949, LOC106294641, LOC106343560, LOC106335299, LOC106336269, LOC106303647, LOC106326735, LOC106342340, LOC106336542, LOC106341601, LOC106307916, LOC106336016, LOC106298439, LOC106327468, LOC106296367, LOC106315779, LOC106298294, LOC106318148, LOC106306149, LOC106313607, LOC106345040,
LOC106332569, LOC106318958, LOC106298207, LOC106303591, LOC106339209, LOC106292827, LOC106298160, LOC106327007, LOC106340403, LOC106313341, LOC106319492, LOC106314995, LOC106319401, LOC106312767, LOC106327890, LOC106333227, LOC106298757, LOC106319203, LOC106312497, LOC106313207, LOC106328430, LOC106322791, LOC106309559, LOC106340701, LOC106311076,
LOC106310014, LOC106312743, LOC106316017, LOC106306059, LOC106337716, LOC106325961, LOC106306429, LOC106319014, LOC106344001, LOC106311810, LOC106340696, LOC106307200, LOC106294503, LOC106316130, LOC106327262, LOC106333613, orf105, LOC106312853, LOC106331949, LOC106296767, LOC106343311, LOC106337872, LOC106337795, LOC106295768, LOC106344050,
LOC106325796, LOC106311788, LOC106325888, LOC106302202, LOC106312629, TRNAD-GUC, LOC106342508, LOC106341745, LOC106298484, LOC106306198, LOC106345000, LOC106304804, LOC106314080, LOC106335943, LOC106315531, LOC106341742, LOC106317869, LOC106336841, LOC106298265, LOC106330125, LOC106313033, LOC106300203, LOC106328112, LOC106332938, LOC106343543,
LOC106300109, LOC106329272, LOC106331759, LOC106315876, LOC106342839, LOC106329297, LOC106328589, LOC106336837, LOC106301096, LOC106335716, LOC106335921, LOC106308236, LOC106306277, LOC106318550, LOC106319087, LOC106335584, LOC106332437, LOC106327938, LOC106300320, LOC106328846, LOC106342076, LOC106299123, LOC106337559, TRNAA-AGC, LOC106309604,
LOC106335474, LOC106342770, LOC106300885, LOC106328825, LOC106340043, LOC106343314, LOC106333185, LOC106316254, LOC106309640, LOC106328465, LOC106323536, LOC106313788, LOC106304375, LOC106299368, LOC106294772, LOC106318174, LOC106340482, LOC106332888, LOC106338545, LOC106313722, LOC106327542, LOC106332058, LOC106336018, LOC106295369, LOC106296244,
LOC106319079, LOC106327574, LOC106299876, LOC106311673, LOC106293773, LOC106327004, LOC106309961, LOC106310688, LOC106320243, LOC106325635, LOC106309179, LOC106301514, LOC106318392, LOC106313695, LOC106329512, LOC106325611, LOC106295554, LOC106325189, LOC106313404, LOC106317806, LOC106307232, LOC106300349, LOC106294021, LOC106340888, LOC106326658,
LOC106318339, LOC106293137, LOC106342821, LOC106336776, LOC106334042, LOC106327272, LOC106307227, LOC106307092, LOC106307883, LOC106312036, LOC106305209, LOC106312316, LOC106345008, LOC106315503, LOC106317108, LOC106314006, LOC106300507, LOC106308423, LOC106298902, LOC106317114, LOC106334843, LOC106336528, LOC106326455, LOC106302776, LOC106330289,
LOC106335229, LOC106336340, LOC106294071, LOC106326401, LOC106337497, LOC106300538, LOC106306269, LOC106293316, LOC106313255, LOC106319934, LOC106326938, LOC106317848, LOC106301245, LOC106310383, LOC106310135, LOC106325352, LOC106335611, LOC106311162, LOC106312564, LOC106317070, LOC106321354, LOC106294441, LOC106328288, LOC106330209, LOC106339844,
LOC106317872, LOC106338670, LOC106295070, LOC106294918, LOC106328739, LOC106301239, LOC106325196, LOC106304057, LOC106318541, LOC106305664, LOC106319289, LOC106303503, LOC106310570, LOC106312494, LOC106335304, LOC106341855, LOC106342947, LOC106305487, LOC106315884, LOC106341212, LOC106319728, LOC106327114, LOC106334859, LOC106308402, LOC106307700,
LOC106313122, LOC106295081, LOC106318310, LOC106302046, LOC106336915, LOC106310770, LOC106336135, LOC106337737, LOC106300271, LOC106311873, LOC106317616, LOC106319122, LOC106333469, LOC106339834, LOC106315477, LOC106302103, LOC106342147, LOC106334205, LOC106332854, LOC106342341, LOC106316722, LOC106335349, LOC106340313, LOC106321334, LOC106293900,
LOC106312008, LOC106315960, LOC106336883, LOC106296838, LOC106333922, LOC106316040, LOC106316472, LOC106325357, LOC106312691, LOC106295044, LOC106303848, LOC106315782, LOC106305721, LOC106309981, LOC106332529, LOC106333584, LOC106328140, LOC106303370, LOC106295184, LOC106343671, LOC106337100, LOC106300580, LOC106342964, LOC106313493, LOC106319156,
LOC106296864, LOC106320934, LOC106343310, LOC106313065, LOC106316657, LOC106325836, LOC106312652, LOC106305011, LOC106296088, LOC106325065, LOC106308369, LOC106293503, LOC106307352, LOC106302033, LOC106305435, LOC106332031, LOC106334838, LOC106331259, LOC106343782, LOC106329398, LOC106298878, LOC106299287, LOC106331688, LOC106318533, LOC106342944,
LOC106301974, LOC106306869, LOC106310523, LOC106307721, LOC106318995, LOC106298946, LOC106335372, LOC106311475, LOC106306462, LOC106340203, LOC106307431, LOC106331829, LOC106324668, LOC106337786, LOC106317179, LOC106318460, LOC106307479, LOC106300042, LOC106334790, LOC106316668, LOC106318146, LOC106295790, LOC106300359, LOC106334596, LOC106316036,
LOC106318996, LOC106294701, LOC106295743, LOC106325384, LOC106293548, LOC106316281, LOC106306703, LOC106308416, LOC106305833, LOC106305878, LOC106320919, LOC106312236, LOC106302059, LOC106332965, LOC106315844, LOC106319907, LOC106306365, LOC106294971, LOC106336125, LOC106334140, LOC106330241, LOC106318951, LOC106300053, LOC106343509, LOC106316611,
LOC106344177, LOC106306931, LOC106297322, LOC106318079, LOC106294838, LOC106300067, LOC106309297, LOC106313048, LOC106328507, LOC106316661, LOC106337378, LOC106292344, LOC106325448, LOC106334452, LOC106320652, LOC106294065, LOC106318758, LOC106319924, LOC106333323, LOC106315707, LOC106300078, LOC106332028, LOC106328736, LOC106306166, LOC106321335,
LOC106312946, LOC106327038, LOC106320588, LOC106295204, LOC106326261, LOC106299036, LOC106340516, LOC106317901, LOC106328666, LOC106306527, LOC106325613, LOC106295388, LOC106324401, LOC106319312, LOC106340014, LOC106314522, LOC106308070, LOC106294845, LOC106293487, LOC106331321, LOC106308158, LOC106324248, LOC106304875, LOC106292575, LOC106313746,
LOC106342730, LOC106310257, LOC106343014, LOC106312557, LOC106309157, LOC106300360, LOC106315729, LOC106319138, LOC106305856, LOC106343489, LOC106315627, LOC106316583, LOC106323979, LOC106292745, LOC106297950, LOC106293072, LOC106298364, LOC106343866, LOC106328880, LOC106342717, LOC106341899, LOC106331726, LOC106310093, LOC106330112, LOC106298486,
LOC106317896, LOC106326024, LOC106322929, LOC106318052, LOC106328357, LOC106313119, LOC106312352, LOC106328741, LOC106316477, LOC106303842, LOC106302725, LOC106300113, rps12, LOC106336595, LOC106294328, LOC106318908, LOC106309968, LOC106320091, LOC106300775, LOC106299066, LOC106311171, LOC106295473, LOC106344660, LOC106301922, LOC106325093,
LOC106324540, LOC106337775, LOC106316616, LOC106335806, LOC106306447, LOC106295997, LOC106303703, LOC106319280, LOC106326962, LOC106341690, LOC106312772, LOC106345064, LOC106313405, LOC106325255, LOC106303614, LOC106327652, LOC106339100, LOC106320286, LOC106328838, LOC106309947, LOC106307692, LOC106324934, LOC106307634, LOC106320284, LOC106336717,
LOC106329216, LOC106336095, LOC106306510, LOC106299350, LOC106331714, LOC106326228, LOC106322769, LOC106294361, LOC106320874, LOC106312242, LOC106319760, LOC106295836, LOC106312662, LOC106296520, LOC106301418, LOC106307261, LOC106318559, LOC106305899, LOC106295333, LOC106317876, LOC106293922, LOC106322474, LOC106330417, LOC106311121, LOC106307686,
LOC106332293, LOC106320971, LOC106312000, LOC106314366, LOC106328412, LOC106311427, LOC106297783, LOC106318589, LOC106295264, LOC106306401, LOC106322635, LOC106318733, LOC106306567, LOC106309626, LOC106336335, LOC106300884, LOC106331513, LOC106298617, LOC106318780, LOC106309753, LOC106317076, LOC106335306, LOC106342694, LOC106332561, LOC106332186,
LOC106342760, LOC106307256, LOC106341560, LOC106307616, LOC106294765, LOC106341876, LOC106320865, LOC106341955, LOC106304797, LOC106340044, LOC106315287, LOC106321081, LOC106297024, LOC106301064, LOC106325644, LOC106301963, LOC106328163, LOC106305831, LOC106319182, LOC106335872, LOC106331306, LOC106311363, LOC106297984, LOC106294620, LOC106296631,
TRNAQ-CUG, LOC106330267, LOC106317309, LOC106311835, LOC106314974, LOC106320035, LOC106303711, LOC106319151, LOC106331053, LOC106298844, LOC106327924, LOC106312661, LOC106312354, LOC106328005, LOC106316946, LOC106343677, LOC106302289, LOC106325028, LOC106322930, LOC106296645, LOC106309091, LOC106309606, LOC106297670, LOC106303777, LOC106333344,
LOC106310446, LOC106317801, LOC106316275, LOC106340629, LOC106326302, LOC106301446, LOC106335598, LOC106342857, LOC106336228, nad4, LOC106295009, LOC106324617, LOC106327643, LOC106306607, LOC106330977, LOC106343318, LOC106332429, LOC106328242, TRNAG-UCC, LOC106342432, LOC106322723, LOC106336292, LOC106328877, LOC106329338, LOC106295260,
LOC106317836, LOC106307090, LOC106332719, LOC106298332, LOC106315806, LOC106333336, LOC106313000, LOC106334804, LOC106327661, LOC106300347, LOC106324641, LOC106337231, LOC106309558, LOC106335523, LOC106309490, LOC106333477, LOC106295925, LOC106331765, LOC106322478, LOC106300798, LOC106327221, LOC106304119, LOC106340759, LOC106292880, LOC106328892,
LOC106300588, LOC106320527, LOC106331821, LOC106319359, LOC106338134, LOC106292466, LOC106331960, LOC106300994, LOC106292510, LOC106330495, LOC106307461, LOC106333008, LOC106299788, LOC106332021, LOC106293581, LOC106324703, LOC106319387, LOC106341927, LOC106337541, LOC106341984, LOC106303837, LOC106312431, LOC106317925, LOC106325403, LOC106335182,
LOC106324576, LOC106313578, LOC106307965, LOC106329012, LOC106300447, LOC106320817, LOC106326693, LOC106318789, LOC106322809, LOC106344301, LOC106318603, LOC106296296, LOC106342691, LOC106327338, LOC106335533, LOC106313465, LOC106331591, LOC106319761, LOC106306713, LOC106306378, LOC106306467, LOC106325511, LOC106336755, LOC106309714, LOC106343562,
LOC106303408, LOC106325062, LOC106338975, LOC106307071, LOC106317583, LOC106315539, LOC106339673, LOC106326098, LOC106312581, LOC106307781, LOC106332114, LOC106297102, LOC106332106, LOC106336123, LOC106327707, LOC106328971, LOC106331288, LOC106327646, LOC106307937, LOC106339973, LOC106335823, LOC106308607, LOC106335869, LOC106325954, LOC106314944,
LOC106304442, LOC106333247, LOC106307873, trnS, LOC106301942, LOC106299577, LOC106342679, LOC106322911, LOC106317811, LOC106311472, LOC106334502, LOC106334966, LOC106311524, LOC106311895, LOC106315626, LOC106336829, LOC106308122, LOC106326384, LOC106304773, LOC106330923, LOC106307841, LOC106298962, LOC106329171, LOC106334785, LOC106328016,
LOC106312683, LOC106304247, LOC106301344, LOC106328142, TRNAE-CUC, LOC106299194, LOC106344171, LOC106299977, LOC106313269, LOC106332802, LOC106305538, LOC106318358, LOC106301854, LOC106314534, LOC106293121, LOC106315530, LOC106339349, LOC106312071, LOC106328945, LOC106324719, LOC106338420, LOC106323398, LOC106316500, LOC106327045, LOC106332626,
LOC106336051, LOC106334229, LOC106313231, LOC106299990, LOC106303555, LOC106319194, LOC106298391, LOC106334808, LOC106342550, LOC106318608, LOC106312277, LOC106333404, LOC106333035, LOC106296448, LOC106325620, LOC106314016, LOC106319181, LOC106341727, TRNAV-CAC, LOC106300005, LOC106327397, LOC106315882, LOC106319346, LOC106315722, LOC106308422,
LOC106334625, LOC106340743, LOC106334332, LOC106315727, LOC106344026, LOC106300947, LOC106319834, LOC106328548, LOC106303739, LOC106325198, LOC106316617, LOC106331490, LOC106344679, LOC106309542, LOC106296046, LOC106329232, LOC106310977, LOC106294999, LOC106317774, LOC106318613, LOC106334284, LOC106324775, LOC106318147, LOC106309860, LOC106333188,
LOC106342480, LOC106304066, LOC106301367, LOC106324650, LOC106318549, LOC106292557, LOC106334979, LOC106310960, LOC106312605, LOC106310103, LOC106326352, LOC106323939, LOC106299364, LOC106323467, LOC106324631, LOC106325400, LOC106335454, LOC106296323, LOC106334996, LOC106342441, LOC106343627, LOC106298365, LOC106340402, LOC106332959, LOC106308719,
LOC106332350, LOC106301062, LOC106328380, LOC106317884, LOC106318558, LOC106328669, LOC106320796, LOC106336173, LOC106322578, LOC106324726, LOC106301391, LOC106322605, LOC106304386, LOC106315509, LOC106320358, LOC106325000, LOC106343230, LOC106324561, LOC106295409, LOC106332869, LOC106336320, LOC106334673, LOC106293095, LOC106303487, LOC106325064,
LOC106319311, LOC106304260, LOC106312654, LOC106300164, LOC106298957, LOC106342400, LOC106293325, LOC106309613, LOC106342556, LOC106312638, LOC106336014, LOC106293417, LOC106311041, LOC106308708, LOC106328641, LOC106338672, LOC106292909, LOC106306761, LOC106304640, LOC106307951, LOC106315307, LOC106315924, LOC106343881, LOC106313913, LOC106343735,
LOC106310860, LOC106317861, LOC106337640, LOC106312835, LOC106310293, LOC106328955, LOC106318198, LOC106312128, LOC106320732, LOC106330194, LOC106296006, LOC106326249, LOC106335815, LOC106331859, LOC106321256, LOC106311123, LOC106307706, LOC106322904, LOC106302188, LOC106294186, LOC106322555, LOC106314886, LOC106303653, LOC106329770, LOC106321331,
LOC106293860, LOC106319318, LOC106334786, LOC106330221, LOC106300525, LOC106296220, LOC106310078, LOC106301848, LOC106307160, LOC106334973, LOC106317035, LOC106344838, LOC106326377, LOC106335067, LOC106298965, LOC106318768, LOC106318903, LOC106304625, LOC106319471, LOC106297016, LOC106310725, LOC106342505, LOC106342723, LOC106318815, LOC106306969,
LOC106324436, LOC106312034, LOC106293421, LOC106310458, LOC106318049, LOC106335480, LOC106327132, LOC106311761, LOC106328103, LOC106313518, LOC106326620, LOC106330340, LOC106309256, LOC106318490, LOC106294618, LOC106335391, LOC106336587, LOC106294665, LOC106339168, LOC106310822, LOC106308150, LOC106293793, LOC106320730, LOC106333898, LOC106301824,
LOC106327157, LOC106333351, LOC106332511, LOC106324907, LOC106334963, LOC106325271, LOC106331471, LOC106318734, LOC106319338, LOC106317088, LOC106320823, LOC106313306, LOC106318698, LOC106342958, LOC106293445, LOC106310125, LOC106328436, LOC106303550, LOC106312707, LOC106342208, LOC106339058, LOC106337208, LOC106331400, LOC106296841, LOC106335484,
LOC106305440, LOC106307934, LOC106341570, LOC106344865, LOC106313615, LOC106312244, LOC106337078, LOC106303572, LOC106297085, LOC106317982, LOC106301065, LOC106318578, LOC106292178, LOC106324865, LOC106339399, LOC106327669, LOC106313148, LOC106334668, LOC106295238, LOC106304939, LOC106312810, LOC106308110, LOC106341804, LOC106326374, LOC106314597,
LOC106306735, LOC106321231, LOC106314486, LOC106335963, LOC106326954, LOC106334569, LOC106307183, LOC106324264, LOC106303093, LOC106325121, LOC106325385, LOC106318426, LOC106325061, LOC106332992, LOC106308254, LOC106318844, LOC106341670, LOC106336958, LOC106326762, LOC106335085, LOC106313054, LOC106302005, LOC106300724, LOC106316372, LOC106300601,
LOC106319395, LOC106298348, LOC106331338, LOC106306906, LOC106332330, LOC106315939, LOC106334100, LOC106313340, LOC106337097, LOC106342313, LOC106339285, LOC106322540, LOC106333331, LOC106337244, LOC106323625, LOC106340292, LOC106316987, LOC106297047, LOC106337813, LOC106305226, LOC106312201, LOC106340489, LOC106312540, LOC106334798, LOC106344844,
LOC106327606, LOC106313239, LOC106298699, LOC106296174, LOC106332101, LOC106319605, LOC106324770, LOC106298283, LOC106329938, LOC106339517, LOC106300691, LOC106305430, LOC106327339, LOC106333732, LOC106297095, LOC106304448, LOC106316057, LOC106298449, LOC106339470, LOC106305733, LOC106343746, LOC106326820, LOC106299152, LOC106295882, LOC106327584,
LOC106333460, LOC106327070, LOC106307776, LOC106335460, LOC106295694, LOC106309266, LOC106320684, LOC106300281, LOC106328251, LOC106336411, LOC106306769, LOC106342971, LOC106335803, LOC106300297, LOC106313685, LOC106317984, LOC106328138, LOC106320014, LOC106296377, LOC106299054, LOC106296651, LOC106320398, LOC106296201, LOC106298764, LOC106335754,
LOC106318723, LOC106319649, LOC106292791, LOC106294100, LOC106295045, LOC106315633, LOC106335176, LOC106299489, LOC106336527, LOC106306354, LOC106334526, LOC106318157, LOC106298700, LOC106311343, LOC106295754, LOC106328702, LOC106326167, LOC106313536, LOC106294063, LOC106312394, LOC106326923, LOC106332831, LOC106321060, LOC106311806, LOC106293641,
LOC106334960, LOC106299659, LOC106328500, LOC106295412, LOC106340722, LOC106303083, LOC106313174, LOC106335456, LOC106309528, LOC106318354, LOC106293203, LOC106301122, LOC106319004, LOC106304727, LOC106301243, LOC106331639, LOC106296570, LOC106305172, LOC106322768, LOC106317961, LOC106336006, LOC106301023, LOC106317965, LOC106343754, LOC106300459,
LOC106328356, LOC106329527, LOC106315935, LOC106302266, LOC106329941, LOC106306963, LOC106318913, LOC106303637, LOC106334424, LOC106318806, LOC106342580, LOC106300494, LOC106324525, LOC106307498, LOC106322862, LOC106304934, LOC106293352, LOC106325824, LOC106300083, LOC106337224, LOC106319690, LOC106311325, LOC106318386, LOC106318755, LOC106312147,
LOC106340393, LOC106343046, LOC106344083, LOC106301492, LOC106310410, LOC106337141, LOC106343416, LOC106344641, LOC106342483, LOC106295326, LOC106306922, LOC106324619, LOC106309458, LOC106295173, LOC106320264, LOC106313145, LOC106296487, LOC106318418, LOC106322568, LOC106319364, LOC106327384, LOC106339804, LOC106313700, LOC106310419, LOC106328080,
LOC106300190, LOC106296514, LOC106310615, LOC106296518, LOC106296644, LOC106332434, LOC106305019, LOC106295073, LOC106324738, LOC106301746, LOC106318726, LOC106342329, LOC106314846, LOC106344275, LOC106316147, LOC106329069, LOC106314262, LOC106306583, LOC106333314, LOC106306332, LOC106292942, LOC106294817, LOC106340575, LOC106323294, LOC106302061,
LOC106337143, LOC106310990, LOC106334772, LOC106319627, LOC106325268, LOC106332334, LOC106336202, LOC106326995, LOC106344034, LOC106343658, LOC106341949, LOC106295007, LOC106306279, LOC106330011, LOC106337197, LOC106329025, LOC106295367, LOC106328244, LOC106312878, LOC106300992, LOC106305911, LOC106316405, LOC106341398, LOC106326805, LOC106314036,
LOC106303610, LOC106307020, LOC106298330, LOC106314556, LOC106318823, LOC106299175, LOC106299867, TRNAL-AAG, LOC106343110, LOC106294440, LOC106314462, LOC106323255, LOC106310744, LOC106298155, LOC106333123, LOC106313038, LOC106328759, LOC106312877, LOC106296906, LOC106336284, LOC106307526, LOC106343733, LOC106301720, LOC106315384, LOC106307723,
LOC106329687, LOC106301196, LOC106334415, orf123, LOC106304192, LOC106295160, LOC106326105, LOC106307927, LOC106331443, LOC106306308, LOC106334906, LOC106301237, LOC106337399, LOC106313564, LOC106310838, LOC106297698, LOC106340521, LOC106313570, LOC106305797, LOC106341826, LOC106344469, LOC106298504, LOC106336493, LOC106343263, LOC106316812,
LOC106332174, LOC106341663, LOC106310649, LOC106312078, LOC106292580, LOC106335405, LOC106296489, LOC106307000, LOC106325063, LOC106315642, LOC106311937, LOC106298156, LOC106335885, LOC106300939, LOC106335430, LOC106321975, LOC106308565, LOC106298525, LOC106331839, LOC106316301, LOC106295844, LOC106329371, LOC106320661, LOC106329193, LOC106344029,
LOC106300387, LOC106324665, LOC106332806, LOC106317800, LOC106306097, LOC106305091, LOC106295087, LOC106340843, LOC106303651, LOC106324646, LOC106332852, LOC106342324, LOC106323678, LOC106308889, LOC106294263, LOC106313726, LOC106317405, LOC106306309, LOC106330034, LOC106328910, LOC106313184, LOC106312768, LOC106332020, LOC106309621, LOC106326611,
LOC106306393, LOC106311783, LOC106343369, LOC106340232, LOC106340477, LOC106313835, LOC106307101, LOC106337379, LOC106336487, LOC106303940, LOC106331640, LOC106315616, LOC106292302, LOC106306042, LOC106300165, LOC106307276, LOC106306266, LOC106336133, LOC106318674, LOC106300579, LOC106321077, nad3, LOC106301312, LOC106325492, LOC106298380,
LOC106311898, LOC106312788, LOC106309581, LOC106335214, LOC106306588, LOC106313749, LOC106305188, LOC106335018, LOC106295904, LOC106313935, LOC106343490, LOC106311049, LOC106315344, LOC106321483, LOC106319809, LOC106334985, LOC106327117, LOC106337579, LOC106312675, LOC106335919, LOC106317396, LOC106307698, LOC106295856, LOC106333983, LOC106311989,
LOC106317783, LOC106313547, LOC106342348, LOC106309763, LOC106306486, LOC106336234, LOC106306979, LOC106343780, LOC106336019, LOC106318185, LOC106313502, LOC106294662, LOC106335025, LOC106337317, LOC106341629, LOC106344648, LOC106296641, LOC106342391, LOC106339496, LOC106293704, LOC106307823, LOC106313389, LOC106308154, LOC106295493, LOC106294164,
LOC106295652, LOC106295434, LOC106324752, LOC106314218, LOC106310126, LOC106340155, LOC106324850, LOC106310693, TRNAM-CAU, LOC106334867, LOC106296718, LOC106309120, LOC106312211, LOC106329582, LOC106320536, LOC106310344, LOC106309917, LOC106335416, LOC106304219, LOC106331370, LOC106320067, LOC106296974, LOC106293934, LOC106343028, LOC106325052,
LOC106329805, LOC106339132, TRNAT-UGU, TRNAF-GAA, LOC106319880, LOC106325949, LOC106292625, LOC106322455, LOC106340483, LOC106321328, LOC106295919, LOC106335710, LOC106336858, LOC106313845, LOC106296167, LOC106314022, LOC106311460, LOC106338084, LOC106311787, LOC106326636, LOC106293371, LOC106306066, LOC106298794, LOC106327127, LOC106298508,
LOC106336206, LOC106342129, LOC106336759, LOC106296120, LOC106336726, LOC106316788, LOC106322820, LOC106308513, LOC106327033, LOC106296398, LOC106339678, LOC106311562, LOC106324278, LOC106343456, LOC106300469, LOC106293609, LOC106330540, LOC106335235, LOC106315218
